A KEGG organism pathway
Organism: Bradysia coprophila (Eukaryotes > Animals > Insects > Diptera)
Derived from the reference map by orthology, which does not show that the pathway is active here.

[Interactions and regulation (reference wiring, genes placed by orthology)]
mio group (mio, Nup44A, Wdr24, Wdr59, Sec13) inhibits Iml1 group (Iml1, Nprl2, Nprl3, 119079491 [NPRL2]).
Iml1 group inhibits RagA-B.
RagA-B binds RagC-D.
AMP activates AMPKalpha.
AMPKalpha activates the complex of Tsc1/gig + TBC1d7 by phosphorylation.
AMPKalpha inhibits mTor by phosphorylation.
The complex of Tsc1/gig + TBC1d7 inhibits Rheb.
Rheb activates mTor.
mTor binds Lst8, raptor and Tti1.
mTor activates CLIP-190, Lpin and S6k by phosphorylation.
mTor inhibits Atg1 by phosphorylation.
S6k activates eIF4B and RpS6 by phosphorylation.
The complex of Lkb1 + Stlk + 119085726 [CAB39] activates AMPKalpha by phosphorylation.
Vha55 group (Vha55, Vha26, Vha14-1, VhaSFD, 119067470 [ATPeV1A], 119081781 [ATPeV1C]) activates Lamtor1 group (Lamtor1, Lamtor2, Lamtor3, Lamtor4, Lamtor5).
Lamtor1 group activates the complex of RagA-B + RagC-D.
The complex of RagA-B + RagC-D activates mTor.
119081211 [FNIP2] binds BHD.
The complex of BHD + 119081211 [FNIP2] activates the complex of RagA-B + RagC-D.
Skp2 inhibits RagA-B by ubiquitination.
wg group (wg, Wnt5, Wnt6, Wnt10, 119073976 [WNT4]) activates the complex of fz group (fz, fz4, fz2, fz3) + arr.
The complex of fz group + arr activates dsh.
dsh inhibits 119074966 [GSK3B]/119076501 [GSK3B].
119074966 [GSK3B]/119076501 [GSK3B] activates the complex of Tsc1/gig + TBC1d7 by phosphorylation.
fz group binds arr.
IKKbeta inhibits the complex of Tsc1/gig + TBC1d7 by phosphorylation.
119070941 [PTEN] inhibits Phosphatidylinositol-3,4,5-trisphosphate by phosphorylation.
Phosphatidylinositol-3,4,5-trisphosphate activates Pdk1.
Pdk1 activates Akt by phosphorylation.
Akt inhibits the complex of Tsc1/gig + TBC1d7 by phosphorylation.
119076659 [INSR]/119079992 [INSR]/119079993 [INSR] activates drk and chico.
drk activates Sos.
Sos activates Ras85D/119085786 [KRAS].
Ras85D/119085786 [KRAS] activates Raf.
Raf activates Dsor1 by phosphorylation.
Dsor1 activates rl by phosphorylation.
rl activates S6kII by phosphorylation.
rl inhibits the complex of Tsc1/gig + TBC1d7 by phosphorylation.
S6kII inhibits the complex of Tsc1/gig + TBC1d7 by phosphorylation.
chico activates Pi3K92E/Pi3K21B by phosphorylation.
Pi3K92E/Pi3K21B activates Phosphatidylinositol-3,4,5-trisphosphate.
Pi3K92E/Pi3K21B activates mTor by phosphorylation.
mTor binds rictor.
mTor activates Rho1 and Pkc53E by phosphorylation.
rictor binds Sin1.
S6k inhibits chico by phosphorylation.

[Genes]
119073976: wingless-type MMTV integration site family, member 4 [K00408]
Wnt5 (119073252): wingless-type MMTV integration site family, member 5 [K00444]
Wnt6 (119075597): wingless-type MMTV integration site family, member 6 [K00445]
Pi3K92E (119079340): phosphatidylinositol 4,5-bisphosphate 3-kinase catalytic subunit beta isoform [K00922; EC 2.7.1.153]
119070941: phosphatidylinositol 3,4,5-trisphosphate 3-phosphatase and dual-specificity protein phosphatase PTEN isoform X1 [K01110; EC 3.1.3.16, 3.1.3.48, 3.1.3.67]
Wnt10 (119075596): wingless-type MMTV integration site family, member 10 [K01357]
VhaSFD (119066194): V-type H+-transporting ATPase subunit H [K02144]
119067470: V-type proton ATPase catalytic subunit A [K02145; EC 7.1.2.2]
Vha55 (119072327): V-type H+-transporting ATPase subunit B [K02147]
119081781: V-type H+-transporting ATPase subunit C [K02148]
Vha26 (119075174): V-type H+-transporting ATPase subunit E [K02150]
Vha14-1 (119068151): V-type H+-transporting ATPase subunit F [K02151]
dsh (119085019): segment polarity protein dishevelled [K02353]
fz4 (119082109): frizzled-4 [K02354]
fz2 (119078238): frizzled-2 [K02375]
fz (119083309): frizzled [K02432]
Pi3K21B (119085220): phosphatidylinositol 3-kinase regulatory subunit gamma [K02649]
Pkc53E (119071110): protein kinase C, brain isozyme isoform X1 [K02677; EC 2.7.11.13]
RpS6 (119074211): 40S ribosomal protein S6 [K02991]
arr (119075526): low-density lipoprotein receptor-related protein 6 [K03068]
119074966: glycogen synthase kinase-3 beta-like isoform X1 [K03083; EC 2.7.11.26]
119076501: protein kinase shaggy-like [K03083; EC 2.7.11.26]
Sos (119078647): son of sevenless [K03099]
wg (119075601): wingless-type MMTV integration site family, member 1 [K03209]
eIF4B (119067485): translation initiation factor 4B [K03258]
119079322: eukaryotic translation initiation factor 4E1-like [K03259]
Skp2 (119068308): F-box and leucine-rich repeat protein 1 (S-phase kinase-associated protein 2) [K03875]
drk (119075508): growth factor receptor-bound protein 2 isoform X1 [K04364]
Raf (119076032): raf homolog serine/threonine-protein kinase Raf isoform X1 [K04365; EC 2.7.11.1]
Dsor1 (119077584): dual specificity mitogen-activated protein kinase kinase dSOR1 [K04368; EC 2.7.12.2]
Lamtor3 (119070857): ragulator complex protein LAMTOR3 [K04370]
rl (119082390): mitogen-activated protein kinase ERK-A [K04371; EC 2.7.11.24]
S6kII (119072746): ribosomal protein S6 kinase 2 beta isoform X1 [K04373; EC 2.7.11.1]
Akt (119076679): RAC serine/threonine-protein kinase [K04456; EC 2.7.11.1]
Rho1 (119074519): ras-like GTP-binding protein Rho1 [K04513]
119076659: insulin-like receptor isoform X1 [K04527; EC 2.7.10.1]
119079992: insulin-like receptor isoform X1 [K04527; EC 2.7.10.1]
119079993: insulin-like receptor [K04527; EC 2.7.10.1]
S6k (119081605): ribosomal protein S6 kinase beta-1 isoform X1 [K04688; EC 2.7.11.1]
fz3 (119084825): frizzled-3 [K04690]
Pdk1 (119083335): 3-phosphoinositide-dependent protein kinase 1 isoform X1 [K06276; EC 2.7.11.1]
CD98hc (119068693): neutral and basic amino acid transport protein rBAT isoform X1 [K06519]
AMPKalpha (119072271): 5'-AMP-activated protein kinase catalytic subunit alpha-2 [K07198; EC 2.7.11.31]
mTor (119082741): serine/threonine-protein kinase Tor [K07203; EC 2.7.11.1]
raptor (119081002): regulatory-associated protein of mTOR [K07204]
Tsc1 (119067268): tuberous sclerosis 1 [K07206]
gig (119071711): tuberous sclerosis 2 [K07207]
Rheb (119078031): Ras homolog enriched in brain [K07208]
IKKbeta (119081411): inhibitor of nuclear factor kappa-B kinase subunit beta [K07209; EC 2.7.11.10]
Lkb1 (119070537): serine/threonine-protein kinase STK11 isoform X1 [K07298; EC 2.7.11.1]
Ras85D (119077923): ras-like protein 1 [K07827]
119085786: ras-like protein 1 [K07827]
Lst8 (119067767): protein LST8 homolog [K08266]
rictor (119069629): rapamycin-insensitive companion of mTOR [K08267]
Atg1 (119066387): serine/threonine-protein kinase ULK2 [K08269; EC 2.7.11.1]
Stlk (119081792): STE20-related kinase adapter protein alpha [K08271]
119085726: calcium binding protein 39 [K08272]
BHD (119081282): folliculin [K09594]
CLIP-190 (119081946): CAP-Gly domain-containing linker protein 1 [K10421]
Sec13 (119068690): protein SEC13 homolog [K14004]
Nup44A (119079691): nucleoporin seh1 [K14299]
Lpin (119073826): phosphatidate phosphatase LPIN3 isoform X1 [K15728; EC 3.1.3.4]
chico (119082059): insulin receptor substrate 1 [K16172]
RagA-B (119084045): Ras-related GTP-binding protein A/B [K16185]
RagC-D (119073931): Ras-related GTP-binding protein C/D [K16186]
Lamtor5 (119069546): ragulator complex protein LAMTOR5 [K16344]
TBC1d7 (119082643): TBC1 domain family member 7 [K20396]
Lamtor1 (119085992): ragulator complex protein LAMTOR1 [K20397]
Lamtor2 (119078148): ragulator complex protein LAMTOR2 [K20398]
Lamtor4 (119080811): ragulator complex protein LAMTOR4 [K20399]
119081211: folliculin-interacting protein 2 [K20401]
Tti1 (119067876): TELO2-interacting protein 1 [K20403]
Iml1 (119079718): GATOR complex protein Iml1 isoform X1 [K20404]
Nprl2 (119076091): GATOR complex protein NPRL2 [K20405]
119079491: GATOR complex protein NPRL2-like [K20405]
Nprl3 (119085466): GATOR complex protein NPRL3 [K20406]
mio (119085160): GATOR complex protein MIOS isoform X1 [K20407]
Wdr24 (119081198): GATOR complex protein WDR24 [K20408]
Wdr59 (119085206): GATOR complex protein Wdr59 [K20409]
Sin1 (119081767): stress-activated map kinase-interacting protein 1 [K20410]

Name of this pathway: mTOR signaling pathway - Bradysia coprophila
KEGG pathway bcoo04150
Class: Environmental Information Processing > Signal transduction
